# Cell wall organisation > cell wall proteins

Organism: Solanum tuberosum
Source: MapMan bin assignment (PLAZA 5.0)

Cell wall organisation > cell wall proteins > hydroxyproline-rich glycoprotein activities (70):
- LOC102595440 (fasciclin-like arabinogalactan protein 17)
- LOC102598886 (lysine-rich arabinogalactan protein 18-like)
- LOC102584452 (fasciclin-like arabinogalactan protein 10)
- LOC102600207 (non-specific lipid-transfer protein-like protein At5g64080-like)
- PGSC0003DMG400000386
- PGSC0003DMG403005966
- LOC102578658 (fasciclin-like arabinogalactan protein 2)
- LOC107062533 (fasciclin-like arabinogalactan protein 3)
- PGSC0003DMG400040434
- LOC102583319 (classical arabinogalactan protein 4-like)
- PGSC0003DMG400028821
- LOC102600748 (non-specific lipid-transfer protein-like protein At2g13820)
- LOC102585705 (leucine-rich repeat extensin-like protein 4)
- LOC102586758 (non-specific lipid transfer protein GPI-anchored 2-like)
- LOC102596500 (fasciclin-like arabinogalactan protein 12)
- LOC102594571 (fasciclin-like arabinogalactan protein 4)
- LOC102593374 (probable beta-1,3-galactosyltransferase 19)
- LOC102596805 (fasciclin-like arabinogalactan protein 2)
- LOC102594346 (non-specific lipid-transfer protein-like protein At2g13820)
- LOC102590244 (fasciclin-like arabinogalactan protein 16)
- LOC102578772 (leucine-rich repeat extensin-like protein 4)
- LOC102601129 (fasciclin-like arabinogalactan protein 11)
- LOC102578829 (classical arabinogalactan protein 9-like)
- LOC102582955 (fasciclin-like arabinogalactan protein 1)
- LOC102593253 (non-specific lipid-transfer protein-like protein At2g13820)
- LOC102590634 (protein YLS3-like)
- LOC102593204 (fasciclin-like arabinogalactan protein 12)
- LOC102589996 (fasciclin-like arabinogalactan protein 9)
- PGSC0003DMG402016309
- LOC102591373 (non-specific lipid-transfer protein-like protein At2g13820)
- LOC102588765 (fasciclin-like arabinogalactan protein 4)
- PGSC0003DMG400010459
- LOC102582306 (non-specific lipid-transfer protein-like protein At2g13820)
- LOC102606150 (classical arabinogalactan protein 5-like)
- PGSC0003DMG400030506
- LOC102603782 (fasciclin-like arabinogalactan protein 11)
- LOC102590990 (pollen-specific leucine-rich repeat extensin-like protein 3)
- LOC102581649 (non-specific lipid-transfer protein-like protein At2g13820)
- LOC102579444 (non-specific lipid-transfer protein-like protein At5g64080)
- LOC102582025 (arabinosyltransferase RRA3-like)
- LOC102578487 (classical arabinogalactan protein 9-like)
- LOC102600323 (probable beta-1,3-galactosyltransferase 11)
- LOC107060124 (fasciclin-like arabinogalactan protein 1)
- LOC102606280 (uncharacterized LOC102606280)
- PGSC0003DMG400009066
- PGSC0003DMG400015454
- LOC102600999 (fasciclin-like arabinogalactan protein 7)
- LOC102588608 (probable beta-1,3-galactosyltransferase 19)
- LOC102594678 (non-specific lipid-transfer protein-like protein At5g64080)
- LOC102601747 (fasciclin-like arabinogalactan protein 14)
- LOC102605660 (protein YLS3)
- LOC102593808 (non-specific lipid-transfer protein-like protein At2g13820)
- LOC102601845 (fasciclin-like arabinogalactan protein 1)
- PGSC0003DMG400007684
- LOC102578663 (classical arabinogalactan protein 26-like)
- LOC102597450 (fasciclin-like arabinogalactan protein 3)
- LOC102604768 (probable beta-1,3-galactosyltransferase 16)
- LOC102600313 (pollen-specific leucine-rich repeat extensin-like protein 3)
- LOC102589511 (classical arabinogalactan protein 5)
- LOC102584996 (classical arabinogalactan protein 26-like)
- LOC102580233 (arabinogalactan protein 1-like)
- LOC102592056 (protein YLS3-like)
- LOC102595061 (leucine-rich repeat extensin-like protein 3)
- LOC102586727 (probable beta-1,3-galactosyltransferase 20)
- LOC102599134 (probable beta-1,3-galactosyltransferase 19)
- LOC102579161 (classical arabinogalactan protein 9-like)
- PGSC0003DMG400019325
- LOC102597471 (uncharacterized LOC102597471)
- LOC102596397 (mucin-1-like)
- PGSC0003DMG400006027

Cell wall organisation > cell wall proteins > expansin activities (32):
- LOC102578252 (expansin-like B1)
- LOC102577442 (expansin-A6)
- LOC102605779 (expansin-A1)
- LOC102593934 (expansin-A3-like)
- LOC102592278 (expansin-like B1)
- LOC102586448 (expansin-A11-like)
- LOC102579630 (expansin-A10-like)
- LOC102577814 (expansin-A6)
- PGSC0003DMG400011654
- LOC102580120 (expansin-like B1)
- LOC102587373 (expansin-A10-like)
- PGSC0003DMG400024646
- LOC102600255 (expansin-A3-like)
- LOC102598311 (expansin-B3)
- LOC102580995 (expansin-A10)
- LOC102587708 (E3 ubiquitin-protein ligase RMA3-like)
- LOC102577499 (expansin-A11)
- PGSC0003DMG400012495
- PGSC0003DMG400024648
- LOC102599581 (expansin-B3-like)
- PGSC0003DMG400023815
- LOC102596629 (expansin-A15)
- LOC102591713 (expansin-A7)
- LOC102592623 (expansin-like B1)
- PGSC0003DMG400018635
- PGSC0003DMG400026590
- LOC102577884 (expansin-A3)
- LOC102597814 (expansin-like B1)
- LOC102577708 (expansin-A13)
- LOC102577497 (expansin-A8)
- PGSC0003DMG400024647
- PGSC0003DMG400024062

Identifier: 21.4
Parent bin: Cell wall organisation
Child terms with annotated genes: Cell wall organisation > cell wall proteins > hydroxyproline-rich glycoprotein activities (70); Cell wall organisation > cell wall proteins > expansin activities (32)
